Organism: Azospirillum brasilense Sp 7, genome GCF_001315015.1 (Alphaproteobacteria); 21 of 21 orthologous groups of one pathway present.

- RpsA, Ribosomal protein S1 (COG0539): AMK58_RS12645 (WP_035671076.1, 569 aa)
- RpsB, Ribosomal protein S2 (COG0052): AMK58_RS06265 (WP_035673095.1, 264 aa)
- RpsC, Ribosomal protein S3 (COG0092): AMK58_RS10375 (WP_014241032.1, 258 aa)
- RpsD, Ribosomal protein S4 or related protein (COG0522): AMK58_RS11500 (WP_014239501.1, 204 aa)
- RpsE, Ribosomal protein S5 (COG0098): AMK58_RS10320 (WP_035675037.1, 193 aa), AMK58_RS29510 (WP_196813272.1, 163 aa)
- RpsF, Ribosomal protein S6 (COG0360): AMK58_RS07395 (WP_035673612.1, 145 aa)
- RpsG, Ribosomal protein S7 (COG0049): AMK58_RS10425 (WP_014241043.1, 156 aa)
- RpsH, Ribosomal protein S8 (COG0096): AMK58_RS10335 (WP_035675041.1, 132 aa)
- RpsI, Ribosomal protein S9 (COG0103): AMK58_RS06730 (WP_051140203.1, 160 aa)
- RpsJ, Ribosomal protein S10 (COG0051): AMK58_RS10410 (WP_014241039.1, 102 aa)
- RpsK, Ribosomal protein S11 (COG0100): AMK58_RS05810 (WP_012974490.1, 132 aa)
- RpsL, Ribosomal protein S12 (COG0048): AMK58_RS10430 (WP_012973201.1, 123 aa)
- RpsM, Ribosomal protein S13 (COG0099): AMK58_RS05805 (WP_014240054.1, 122 aa)
- RpsN, Ribosomal protein S14 (COG0199): AMK58_RS10340 (WP_014241026.1, 101 aa)
- RpsO, Ribosomal protein S15P/S13E (COG0184): AMK58_RS00775 (WP_035670129.1, 89 aa)
- RpsP, Ribosomal protein S16 (COG0228): AMK58_RS12255 (WP_014239325.1, 117 aa)
- RpsQ, Ribosomal protein S17 (COG0186): AMK58_RS10360 (WP_014241029.1, 84 aa)
- RpsR, Ribosomal protein S18 (COG0238): AMK58_RS07390 (WP_014240379.1, 90 aa)
- RpsS, Ribosomal protein S19 (COG0185): AMK58_RS10385 (WP_014241034.1, 92 aa)
- RpsT, Ribosomal protein S20 (COG0268): AMK58_RS00905 (WP_014238814.1, 86 aa)
- RpsU, Ribosomal protein S21 (COG0828): AMK58_RS05405 (WP_012974546.1, 67 aa)

Pathway or system: Ribosome 30S subunit.
